Organism: Homo sapiens

Predicted complexes listed under this subunit:
1. TP73, CHEK2, [this subunit] [hu.MAP3]
2. CHEK2, [this subunit], CACNG2 [hu.MAP3]
3. TP73, CHEK2, ACAP2, [this subunit] [hu.MAP2]
4. GYS1, BECN1, [this subunit], UVRAG, SH3GLB1 [Compleat, NetworkBlast]
5. VAPB, VAMP1, BRD2, OSBPL9, OSBPL11, [this subunit], VAPA [Compleat, NetworkBlast]
6. VAPB, VAMP1, BRD3, OSBPL9, OSBPL11, [this subunit], VAPA [Compleat, NetworkBlast]
7. TP73, ADH5, NPRL3, ZBTB17, DAB2IP, TRAPPC11, TRMT11, PIWIL1, [this subunit] [Compleat, NetworkBlast]
8. TP73, ADH5, NPRL3, ZBTB17, DAB2IP, TRAPPC11, TRMT11, ASPM, PIWIL1, [this subunit] [Compleat, NetworkBlast]

Subunit: TP63